Threonine and Lysine Metabolism in Desulfosporosinus lacus DSM 15449
Subsystem of EMBL GEMs Desulfosporosinus lacus DSM 15449, a genome-scale metabolic model of Desulfosporosinus lacus DSM 15449. It holds 13 reactions and 20 genes.
The model file names no subsystems; reactions are grouped by the subsystem or pathway that their identifiers have in BiGG, VMH, KEGG or MetaCyc, so a group may be only a fragment of its pathway.

1. Aspartate kinase (ASPK), EC 2.7.2.4
   L-Aspartate + ATP <=> 4-Phospho-L-aspartate + ADP  (cytosol)
   Genes: WP_073031262.1 or WP_073032013.1

2. Aspartate-semialdehyde dehydrogenase (ASAD), EC 1.2.1.11
   L-Aspartate 4-semialdehyde + NADP+ + Phosphate <=> 4-Phospho-L-aspartate + H+ + NADPH  (cytosol)
   Genes: WP_073032012.1

3. Homoserine dehydrogenase (NADPH) (HSDy), EC 1.1.1.3
   L-Homoserine + NADP+ <=> L-Aspartate 4-semialdehyde + H+ + NADPH  (cytosol)
   Genes: WP_073031915.1

4. Dihydrodipicolinate synthase (DHDPS)
   L-Aspartate 4-semialdehyde + Pyruvate => 2,3-Dihydrodipicolinate + H+ + 2 H2O  (cytosol)
   Genes: WP_073027641.1 or WP_073030958.1 or WP_073032015.1

5. Dihydrodipicolinate reductase (NADPH) (DHDPRy), EC 1.3.1.26
   2,3-Dihydrodipicolinate + H+ + NADPH => NADP+ + 2,3,4,5-Tetrahydrodipicolinate  (cytosol)
   Genes: WP_073032006.1

6. Tetrahydrodipicolinate succinylase (THDPS), EC 2.3.1.117
   H2O + Succinyl-CoA + 2,3,4,5-Tetrahydrodipicolinate => CoA + N-Succinyl-2-L-amino-6-oxoheptanedioate  (cytosol)
   Genes: WP_073030828.1

7. Succinyldiaminopimelate transaminase (SDPTA), EC 2.6.1.17
   2-Oxoglutarate + N-Succinyl-LL-2,6-diaminoheptanedioate <=> L-Glutamate + N-Succinyl-2-L-amino-6-oxoheptanedioate  (cytosol)
   Genes: WP_073030013.1

8. Homoserine kinase (HSK), EC 2.7.1.39
   ATP + L-Homoserine => ADP + H+ + O-Phospho-L-homoserine  (cytosol)
   Genes: WP_073031913.1

9. Threonine synthase (THRS), EC 4.2.3.1
   H2O + O-Phospho-L-homoserine => Phosphate + L-Threonine  (cytosol)
   Genes: WP_073029322.1 or WP_073029524.1

10. Succinyl-diaminopimelate desuccinylase (SDPDS), EC 3.5.1.18
   H2O + N-Succinyl-LL-2,6-diaminoheptanedioate => LL-2,6-Diaminoheptanedioate + Succinate  (cytosol)
   Genes: WP_073029002.1 or WP_073029741.1

11. Diaminopimelate epimerase (DAPE), EC 5.1.1.7
   LL-2,6-Diaminoheptanedioate <=> Meso-2,6-Diaminoheptanedioate  (cytosol)
   Genes: WP_073028293.1

12. Diaminopimelate decarboxylase (DAPDC), EC 4.1.1.20
   Meso-2,6-Diaminoheptanedioate + H+ => CO2 + L-Lysine  (cytosol)
   Genes: WP_073030278.1 or WP_073031429.1

13. Lysine decarboxylase (LYSDC), EC 4.1.1.18
   H+ + L-Lysine => 1,5-Diaminopentane + CO2  (cytosol)
   Genes: WP_073026942.1 or WP_073033287.1